Path2Models BMID000000141562: Atrazine degradation
Organism: Burkholderia sp. (strain CCGE1003)
4 reactions and 8 genes.
The model assigns no subsystems; reactions are grouped by the KEGG pathway of their KEGG reaction, so a group may be only a fragment of its pathway. Arrows are two-way because the pipeline did not curate directions.

- 2 H(+) + urea + H2O <=> CO(2) + 2 NH4(+) in the intracellular. Urea amidohydrolase (EC 3.5.1.5), encoded by BC1003_0809 or BC1003_0810 or BC1003_0811 or MetaCyc_GBXV_814_MONOMER or MetaCyc_GBXV_815_MONOMER or MetaCyc_GBXV_816_MONOMER. KEGG R00131.
- 3 H(+) + urea-1-carboxylate + H2O <=> 2 CO(2) + 2 NH4(+) in the intracellular. urea-1-carboxylate amidohydrolase (EC 3.5.1.54), encoded by MetaCyc_GBXV_3372_MONOMER. KEGG R00005.
- H2O + 4-amino-6-chloro-1,3,5-triazin-2-ol <=> 2 H(+) + ammelide + Cl(-) in the intracellular. 4-(ethylamino)-2-hydroxy-6-(isopropylamino)-1,3,5-triazine ethylaminohydrolase (EC 3.5.99.3), encoded by BC1003_1922. KEGG R06966.
- H(+) + 4-ethylamino-6-isopropylamino-1,3,5-triazin-2-ol + H2O <=> N-isopropylammelide + ethylamine in the intracellular. 4-(Ethylamino)-2-hydroxy-6-(isopropylamino)-1,3,5-triazine ethylaminohydrolase (EC 3.5.99.3), encoded by BC1003_1922. KEGG R05559.